Osmoregulated periplasmic glucan (OPG) biosynthesis in Falsiruegeria mediterranea M17

Class: Glycan metabolism. Proteins placed by automatic annotation (unreviewed entries).

Other members. Genes: mdoG (TRM7615_03693, A0A2R8CCL2)
